One subsystem of EMBL GEMs Bacillus trypoxylicola KCTC 13244, a genome-scale metabolic model of Bacillus trypoxylicola KCTC 13244: 9 reactions and 10 genes.
The model file names no subsystems; reactions are grouped by the subsystem or pathway that their identifiers have in BiGG, VMH, KEGG or MetaCyc, so a group may be only a fragment of its pathway.

- Nicotinamide adenine dinucleotide phosphate + D-Serine ⇌ 2-Aminomalonate semialdehyde + H+ + Nicotinamide adenine dinucleotide phosphate - reduced in the cytosol. D-serine dehydrogenase, encoded by WP_061948721.1.
- Nicotinamide adenine dinucleotide phosphate + L-Serine ⇌ 2-Aminomalonate semialdehyde + H+ + Nicotinamide adenine dinucleotide phosphate - reduced in the cytosol. L-serine dehydrogenase (EC 1.1.1.276), encoded by WP_061948721.1 or WP_061949645.1.
- ATP + (R)-Glycerate → D-Glycerate 2-phosphate + ADP + H+ in the cytosol. Glycerate kinase (EC 2.7.1.31), encoded by WP_061949867.1.
- 3-Phospho-D-glycerate + Nicotinamide adenine dinucleotide → 3-Phosphohydroxypyruvate + H+ + Nicotinamide adenine dinucleotide - reduced in the cytosol. Phosphoglycerate dehydrogenase (EC 1.1.1.95), encoded by WP_045484201.1.
- 3-Phosphohydroxypyruvate + L-Glutamate → 2-Oxoglutarate + O-Phospho-L-serine in the cytosol. Phosphoserine transaminase (EC 2.6.1.52), encoded by WP_061948207.1.
- H2O + O-Phospho-L-serine → Phosphate + L-Serine in the cytosol. Phosphoserine phosphatase (L-serine) (EC 3.1.3.3), encoded by WP_045482281.1.
- L-Serine + 5,6,7,8-Tetrahydrofolate ⇌ Glycine + H2O + 5,10-Methylenetetrahydrofolate in the cytosol. Glycine hydroxymethyltransferase, reversible (EC 2.1.2.1), encoded by WP_061949050.1.
- Acetyl-CoA + Glycine ⇌ L-2-Amino-3-oxobutanoate + Coenzyme A in the cytosol. Glycine C-acetyltransferase (EC 2.3.1.37), encoded by WP_061947640.1.
- L-Serine → Ammonium + Pyruvate in the cytosol. L-serine deaminase (EC 4.3.1.19), encoded by WP_045486474.1 and WP_061947334.1.

Subsystem: Glycine and Serine Metabolism